RNA degradation - Caldicellulosiruptor hydrothermalis
KEGG pathway chd03018
Organism: Caldicellulosiruptor hydrothermalis (Prokaryotes > Bacteria > other Bacillota > Caldicellulosiruptor)
Genes are placed on KEGG's reference pathway by orthology. The organism may not use every step.
Class: Genetic Information Processing > Folding, sorting and degradation

## Genes
Calhy_1332: enolase [K01689; EC 4.2.1.11]
Calhy_1679: polyribonucleotide nucleotidyltransferase [K00962; EC 2.7.7.8]
Calhy_0644: ribonuclease R [K12573; EC 3.1.13.1]
Calhy_1673: transcription termination factor Rho [K03628]
Calhy_1742: metal dependent phosphohydrolase [K18682; EC 3.1.-.-]
Calhy_2029: RNA-metabolising metallo-beta-lactamase [K12574; EC 3.1.-.-]
Calhy_1461: 6-phosphofructokinase [K00850; EC 2.7.1.11]
Calhy_1186: chaperone protein DnaK [K04043]
Calhy_0619: chaperonin GroEL [K04077; EC 5.6.1.7]
Calhy_1239: RNA chaperone Hfq [K03666]
